Organism: Chlamydomonas incerta. Proteins placed by automatic annotation (unreviewed entries).

Member: trehalose-phosphatase (EC 3.1.3.12). Genes: HXX76_000310 (A0A836B2R5)
  alpha,alpha-trehalose 6-phosphate + H2O = alpha,alpha-trehalose + phosphate [RHEA:23420]

Pathway: trehalose biosynthesis (glycan biosynthesis) in Chlamydomonas incerta.
